Folate biosynthesis in Sulfurihydrogenibium azorense Az-Fu1

Genome GCF_000021545.1 (Aquificota); 4 of 9 orthologous groups present.

- FolE, GTP cyclohydrolase I (COG0302; EC 3.5.4.16): SULAZ_RS05980 (WP_012674414.1, 187 aa)
- FolK, 7,8-dihydro-6-hydroxymethylpterin-pyrophosphokinase (COG0801; EC 2.7.6.3): SULAZ_RS02000 (WP_012674813.1, 150 aa)
- FolP, Dihydropteroate synthase (COG0294; EC 2.5.1.15): SULAZ_RS07960 (WP_012674948.1, 356 aa)
- FolC, Folylpolyglutamate synthase/Dihydrofolate synthase (COG0285; EC 6.3.2.12;EC 6.3.2.17): SULAZ_RS05170 (WP_012673542.1, 411 aa)
Not found in this genome: FolE2 (COG1469), NIF3 (COG0327), PhoA (COG1785), FolB (COG1539), FolA (COG0262)
